# Nucleotide excision repair - Neofusicoccum parvum
KEGG pathway npa03420
Organism: Neofusicoccum parvum (Eukaryotes > Fungi > Ascomycetes > Dothideomycetes)
The steps and any description are KEGG's general ones. This genome's genes are matched to them by orthology.
Class: Genetic Information Processing > Replication and repair

Genes
UCRNP2_9222: putative atp-depentend dna protein [K03657; EC 5.6.2.4]
UCRNP2_3000: putative ring-box protein 1 protein [K03868; EC 2.3.2.32]
UCRNP2_8118: putative ubiquitin ligase subunit protein [K10609]
UCRNP2_5027: putative uv-damaged dna binding protein [K10610]
UCRNP2_3986: putative dna repair protein [K10838]
UCRNP2_701: putative uv excision repair protein [K10839]
UCRNP2_7563: putative dna excision repair protein ercc-8 protein [K10570]
UCRNP2_4339: putative dna repair and recombination protein rad26 protein [K10841]
UCRNP2_4847: putative dna-dependent rna polymerase ii largest protein [K03006; EC 2.7.7.6]
UCRNP2_6242: putative rna polymerase ii second largest subunit protein [K03010; EC 2.7.7.6]
UCRNP2_8207: putative rna polymerase ii subunit 3 protein [K03011]
UCRNP2_3174: putative polymerase ii polypeptide d protein [K03012]
UCRNP2_4246: putative rna polymerase subunit protein [K03013]
UCRNP2_756: putative dna-directed rna polymerases i protein [K03014]
UCRNP2_6064: putative rna polymerase ii subunit 7 protein [K03015]
UCRNP2_8377: putative dna-directed rna polymerases and iii 145 kda polypeptide protein [K03016]
UCRNP2_2979: putative dna directed rna polymerase ii 15 kda protein [K03017]
UCRNP2_5245: putative dna-directed rna polymerases n 8 kda subunit superfamily protein [K03007]
UCRNP2_1586: putative metallothionein-i gene transcription activator protein [K03009]
UCRNP2_2670: putative dna-directed rna polymerase ii protein [K03008]
UCRNP2_3443: putative serine threonine protein kinase protein [K02202; EC 2.7.11.22, 2.7.11.23]
UCRNP2_6089: putative cdk-activating kinase assembly factor mat1 protein [K10842]
UCRNP2_6791: putative cyclin protein [K06634]
UCRNP2_5593: putative tfiih complex helicase protein [K10843; EC 5.6.2.4]
UCRNP2_8816: putative tfiih complex helicase protein [K10844; EC 5.6.2.3]
UCRNP2_3625: putative rna polymerase ii transcription factor b subunit 5 protein [K10845]
UCRNP2_1646: putative rna polymerase ii transcription factor protein [K03141]
UCRNP2_1813: putative transcription factor tfiih subunit protein [K03143]
UCRNP2_272: putative tfiih and nucleotide excision repair factor 3 complexes subunit protein [K03144]
UCRNP2_618: putative dna excision repair protein rad2 protein [K10846]
UCRNP2_6959: putative dna repair protein rad14 protein [K10847]
UCRNP2_7103: putative replication factor a rfa1 protein [K07466]
UCRNP2_6141: putative replication factor-a protein [K10739]
UCRNP2_9081: putative ssdna binding protein ssb3 protein [K10740]
UCRNP2_2355: putative dna repair protein [K10848; EC 3.1.-.-]
UCRNP2_2280: putative mating-type switching protein swi10 protein [K10849]
UCRNP2_7408: putative dna polymerase delta catalytic subunit protein [K02327; EC 2.7.7.7]
UCRNP2_2677: putative dna polymerase delta subunit 2 protein [K02328]
UCRNP2_564: putative dna polymerase subunit cdc27 protein [K03504]
UCRNP2_5041: putative dna polymerase delta subunit protein [K03505]
UCRNP2_2829: putative dna polymerase epsilon catalytic subunit a protein [K02324; EC 2.7.7.7]
UCRNP2_4480: putative dna polymerase epsilon subunit b protein [K02325; EC 2.7.7.7]
UCRNP2_5946: putative cbf nf-y family transcription factor protein [K02326; EC 2.7.7.7]
UCRNP2_5622: putative proliferating cell nuclear antigen protein [K04802]
UCRNP2_8561: putative chromosome transmission fidelity factor protein [K10754]
UCRNP2_7: putative activator 1 41 kda subunit protein [K10755]
UCRNP2_3747: putative replication factor c subunit 4 protein [K10755]
UCRNP2_6864: putative replication factor c subunit 5 protein [K10756]
UCRNP2_2241: putative replication factor c subunit 3 protein [K10756]
UCRNP2_1332: putative dna ligase protein [K10747; EC 6.5.1.1, 6.5.1.6, 6.5.1.7]
